1,4-dihydroxy-2-naphthoate biosynthesis in Gordonia crocea

Class: Quinol/quinone metabolism. Proteins placed by automatic annotation (unreviewed entries).

Sub-pathway: 1,4-dihydroxy-2-naphthoate from chorismate
Step 2 of 7: 2-succinyl-5-enolpyruvyl-6-hydroxy-3-cyclohexene-1-carboxylic-acid synthase (EC 2.2.1.9). Genes: menD (nbrc107697_28000, A0A7I9V0V9)
  isochorismate + 2-oxoglutarate + H(+) = 5-enolpyruvoyl-6-hydroxy-2-succinyl-cyclohex-3-ene-1-carboxylate + CO2 [RHEA:25593]
Step 4 of 7: o-succinylbenzoate synthase (EC 4.2.1.113). Genes: menC_2 (nbrc107697_30300, A0A7I9V2H8)
  (1R,6R)-6-hydroxy-2-succinyl-cyclohexa-2,4-diene-1-carboxylate = 2-succinylbenzoate + H2O [RHEA:10196]
Step 6 of 7: 1,4-dihydroxy-2-naphthoyl-CoA synthase (EC 4.1.3.36). Genes: menB_2 (nbrc107697_26700, A0A7I9V0R3)
  2-succinylbenzoyl-CoA + H(+) = 1,4-dihydroxy-2-naphthoyl-CoA + H2O [RHEA:26562]
